Polypeptide chain elongation in Pontivivens ytuae

Class: Protein biosynthesis. Proteins placed by automatic annotation (unreviewed entries).

Other members. Genes: efp (I0K15_16635, A0A7S9LQF4)
